One subsystem of AGORA2 Plesiomonas shigelloides GN7, a genome-scale metabolic model of Plesiomonas shigelloides GN7, version 2.01: 255 reactions (part 1 of 2).
Reactions are grouped by the subsystem they have in other AGORA2 strains.

reaction | equation | compartment | EC | gene rule | PMID
1,5-Diaminopentane diffusion extracellular to periplasm | 1,5-Diaminopentane [extracellular] <-> 1,5-Diaminopentane [periplasm] | several | - | - | -
Lysine/Cadaverine antiporter, periplasmatic | 1,5-Diaminopentane [cytoplasm] + H+ [periplasm] + L-lysine [periplasm] <-> 1,5-Diaminopentane [periplasm] + H+ [cytoplasm] + L-lysine [cytoplasm] | several | - | - | -
L-lysine reversible transport via proton symport, periplasmatic | H+ [periplasm] + L-lysine [periplasm] <-> H+ [cytoplasm] + L-lysine [cytoplasm] | several | - | - | -
meso-2,6-Diaminoheptanedioate diffusion extracellular to periplasm | meso-2,6-Diaminoheptanedioate [extracellular] <-> meso-2,6-Diaminoheptanedioate [periplasm] | several | - | - | -
meso-2,6-Diaminoheptanedioate transport via proton symport, reversible, periplasmatic | meso-2,6-Diaminoheptanedioate [periplasm] + H+ [periplasm] <-> meso-2,6-Diaminoheptanedioate [cytoplasm] + H+ [cytoplasm] | several | - | - | -
4-Aminobutanoate diffusion extracellular to periplasm | 4-Aminobutanoate [extracellular] <-> 4-Aminobutanoate [periplasm] | several | - | - | -
4-aminobutyrate/glutamate antiport, periplasmatic | 4-Aminobutanoate [cytoplasm] + L-glutamate [periplasm] <-> 4-Aminobutanoate [periplasm] + L-glutamate [cytoplasm] | several | - | - | -
L-glutamate transport via proton symport, reversible, periplasmatic | L-glutamate [periplasm] + H+ [periplasm] <-> L-glutamate [cytoplasm] + H+ [cytoplasm] | several | - | - | -
acetaldehyde diffusion extracellular to periplasm | Acetaldehyde [extracellular] <-> Acetaldehyde [periplasm] | several | - | - | -
Acetaldehyde Reversible Transport, periplasmatic | Acetaldehyde [periplasm] <-> Acetaldehyde [cytoplasm] | several | - | - | -
N-acetyl-D-glucosamine diffusion extracellular to periplasm | N-acetyl-D-glucosamine [extracellular] <-> N-acetyl-D-glucosamine [periplasm] | several | - | - | -
N-Acetyl-D-glucosamine transport via PEP:Pyr PTS, periplasmatic | N-acetyl-D-glucosamine [periplasm] + Phosphoenolpyruvate [cytoplasm] -> N-acetyl-D-glucosamine 6-phosphate(2-) [cytoplasm] + Pyruvate [cytoplasm] | several | - | - | -
acetate diffusion extracellular to periplasm | Acetate [extracellular] <-> Acetate [periplasm] | several | - | - | -
acetate transporter, periplasmatic | Acetate [periplasm] <-> Acetate [cytoplasm] | several | - | - | -
Adenosylcobalamin diffusion extracellular to periplasm | Adenosylcobalamin [extracellular] <-> Adenosylcobalamin [periplasm] | several | - | - | -
Adenosylcobalamin transport via ABC system, periplasmatic | Adenosylcobalamin [periplasm] + ATP [cytoplasm] + H2O [cytoplasm] -> Adenosylcobalamin [cytoplasm] + ADP [cytoplasm] + H+ [cytoplasm] + phosphate [cytoplasm] | several | - | - | -
L-alanyl-L-aspartate diffusion extracellular to periplasm | L-alanyl-L-aspartate [extracellular] <-> L-alanyl-L-aspartate [periplasm] | several | - | - | -
L-alanyl-L-aspartate transport via ABC system, periplasmatic | L-alanyl-L-aspartate [periplasm] + ATP [cytoplasm] + H2O [cytoplasm] -> ADP [cytoplasm] + L-alanyl-L-aspartate [cytoplasm] + H+ [cytoplasm] + phosphate [cytoplasm] | several | - | - | -
L-alanyl-L-glutamine diffusion extracellular to periplasm | L-alanyl-L-glutamine [extracellular] <-> L-alanyl-L-glutamine [periplasm] | several | - | - | -
L-alanyl-L-glutamine transport via ABC system, periplasmatic | L-alanyl-L-glutamine [periplasm] + ATP [cytoplasm] + H2O [cytoplasm] -> ADP [cytoplasm] + L-alanyl-L-glutamine [cytoplasm] + H+ [cytoplasm] + phosphate [cytoplasm] | several | - | - | -
L-alanyl-L-glutamate diffusion extracellular to periplasm | L-alanyl-L-glutamate [extracellular] <-> L-alanyl-L-glutamate [periplasm] | several | - | - | -
L-alanyl-L-glutamate transport via ABC system, periplasmatic | L-alanyl-L-glutamate [periplasm] + ATP [cytoplasm] + H2O [cytoplasm] -> ADP [cytoplasm] + L-alanyl-L-glutamate [cytoplasm] + H+ [cytoplasm] + phosphate [cytoplasm] | several | - | - | -
L-alanylglycine diffusion extracellular to periplasm | L-alanylglycine [extracellular] <-> L-alanylglycine [periplasm] | several | - | - | -
L-alanylglycine transport via ABC system, periplasmatic | L-alanylglycine [periplasm] + ATP [cytoplasm] + H2O [cytoplasm] -> ADP [cytoplasm] + L-alanylglycine [cytoplasm] + H+ [cytoplasm] + phosphate [cytoplasm] | several | - | - | -
L-alanyl-L-histidine diffusion extracellular to periplasm | L-alanyl-L-histidine [extracellular] <-> L-alanyl-L-histidine [periplasm] | several | - | - | -
L-alanyl-L-histidine transport via ABC system, periplasmatic | L-alanyl-L-histidine [periplasm] + ATP [cytoplasm] + H2O [cytoplasm] -> ADP [cytoplasm] + L-alanyl-L-histidine [cytoplasm] + H+ [cytoplasm] + phosphate [cytoplasm] | several | - | - | -
L-alanyl-L-leucine diffusion extracellular to periplasm | L-alanyl-L-leucine [extracellular] <-> L-alanyl-L-leucine [periplasm] | several | - | - | -
L-alanyl-L-leucine transport via ABC system, periplasmatic | L-alanyl-L-leucine [periplasm] + ATP [cytoplasm] + H2O [cytoplasm] -> ADP [cytoplasm] + L-alanyl-L-leucine [cytoplasm] + H+ [cytoplasm] + phosphate [cytoplasm] | several | - | - | -
L-alanyl-L-threonine diffusion extracellular to periplasm | L-alanyl-L-threonine [extracellular] <-> L-alanyl-L-threonine [periplasm] | several | - | - | -
L-alanyl-L-threonine transport via ABC system, periplasmatic | L-alanyl-L-threonine [periplasm] + ATP [cytoplasm] + H2O [cytoplasm] -> ADP [cytoplasm] + L-alanyl-L-threonine [cytoplasm] + H+ [cytoplasm] + phosphate [cytoplasm] | several | - | - | -
Allantoin diffusion extracellular to periplasm | Allantoin [extracellular] <-> Allantoin [periplasm] | several | - | - | -
Allatoin transport in via proton symport, periplasmatic | Allantoin [periplasm] + H+ [periplasm] <-> Allantoin [cytoplasm] + H+ [cytoplasm] | several | - | - | -
Arbutin diffusion extracellular to periplasm | Arbutin [extracellular] <-> Arbutin [periplasm] | several | - | - | -
arbutin transport via PEP:Pyr PTS, periplasmatic | Arbutin [periplasm] + Phosphoenolpyruvate [cytoplasm] -> Arbutin 6-phosphate [cytoplasm] + Pyruvate [cytoplasm] | several | - | - | -
L-arginine diffusion extracellular to periplasm | L-arginine [extracellular] <-> L-arginine [periplasm] | several | - | - | -
L-arginine transport via ABC system, periplasmatic | L-arginine [periplasm] + ATP [cytoplasm] + H2O [cytoplasm] -> ADP [cytoplasm] + L-arginine [cytoplasm] + H+ [cytoplasm] + phosphate [cytoplasm] | several | 3.6.3.21 | - | -
Y+Lat2 Utilized Transport, periplasmatic | L-arginine [periplasm] + Ornithine [cytoplasm] <-> L-arginine [cytoplasm] + Ornithine [periplasm] | several | - | - | -
ornithine transport via ABC system, periplasmatic | ATP [cytoplasm] + H2O [cytoplasm] + Ornithine [periplasm] -> ADP [cytoplasm] + H+ [cytoplasm] + Ornithine [cytoplasm] + phosphate [cytoplasm] | several | 3.6.3.21 | - | -
putrescine/ornithine antiporter, periplasmatic | Ornithine [cytoplasm] + Putrescine [periplasm] <-> Ornithine [periplasm] + Putrescine [cytoplasm] | several | - | - | -
Ornithine diffusion extracellular to periplasm | Ornithine [extracellular] <-> Ornithine [periplasm] | several | - | - | -
Arsenobetaine diffusion extracellular to periplasm | Arsenobetaine [extracellular] <-> Arsenobetaine [periplasm] | several | - | - | -
arsenobetaine transport in via proton symport, periplasmatic | Arsenobetaine [periplasm] + H+ [periplasm] <-> Arsenobetaine [cytoplasm] + H+ [cytoplasm] | several | - | - | -
L-aspartate diffusion extracellular to periplasm | L-aspartate [extracellular] <-> L-aspartate [periplasm] | several | - | - | -
L-asparate transport via proton symport (3 H), periplasmatic | L-aspartate [periplasm] + 3 H+ [periplasm] -> L-aspartate [cytoplasm] + 3 H+ [cytoplasm] | several | - | - | -
calcium(2+) diffusion extracellular to periplasm | calcium(2+) [extracellular] <-> calcium(2+) [periplasm] | several | 3.6.3.8 | - | -
Calcium transport via proton antiport, irreversible, periplasmatic | calcium(2+) [periplasm] + H+ [cytoplasm] -> calcium(2+) [cytoplasm] + H+ [periplasm] | several | - | - | -
Cob(I)alamin diffusion extracellular to periplasm | Cob(I)alamin [extracellular] <-> Cob(I)alamin [periplasm] | several | - | - | -
Cob(1)alamin transport via ABC system, periplasmatic | ATP [cytoplasm] + Cob(I)alamin [periplasm] + H2O [cytoplasm] -> ADP [cytoplasm] + Cob(I)alamin [cytoplasm] + H+ [cytoplasm] + phosphate [cytoplasm] | several | 3.6.3.33 | - | -
Cob(II)alamin diffusion extracellular to periplasm | Cob(II)alamin [extracellular] <-> Cob(II)alamin [periplasm] | several | - | - | -
Cob(II)alamin transport via ABC system, periplasmatic | ATP [cytoplasm] + Cob(II)alamin [periplasm] + H2O [cytoplasm] -> ADP [cytoplasm] + Cob(II)alamin [cytoplasm] + H+ [cytoplasm] + phosphate [cytoplasm] | several | - | - | -
cadmium transport out via ABC system, periplasmatic | ATP [cytoplasm] + Cadmium [cytoplasm] + H2O [cytoplasm] -> ADP [cytoplasm] + Cadmium [periplasm] + H+ [cytoplasm] + phosphate [cytoplasm] | several | - | - | -
Cadmium diffusion extracellular to periplasm | Cadmium [extracellular] <-> Cadmium [periplasm] | several | - | - | -
L-cysteinylglycine diffusion extracellular to periplasm | L-cysteinylglycine [extracellular] <-> L-cysteinylglycine [periplasm] | several | - | - | -
L-cysteinylglycine transport via ABC system, periplasmatic | ATP [cytoplasm] + L-cysteinylglycine [periplasm] + H2O [cytoplasm] -> ADP [cytoplasm] + L-cysteinylglycine [cytoplasm] + H+ [cytoplasm] + phosphate [cytoplasm] | several | - | - | -
Chloride diffusion extracellular to periplasm | Chloride [extracellular] <-> Chloride [periplasm] | several | - | - | -
Major Facilitator(MFS) TCDB:2.A.1.14.6, periplasmatic | Chloride [periplasm] <-> Chloride [cytoplasm] | several | - | - | -
carbon dioxide diffusion extracellular to periplasm | CO2 [extracellular] <-> CO2 [periplasm] | several | - | - | -
CO2 Transporter via Diffusion, periplasmatic | CO2 [periplasm] <-> CO2 [cytoplasm] | several | - | - | -
Co2+ diffusion extracellular to periplasm | Co2+ [extracellular] <-> Co2+ [periplasm] | several | - | - | -
cobalt transport in/out via permease (no H+), periplasmatic | Co2+ [cytoplasm] <-> Co2+ [periplasm] | several | - | - | -
cytosine diffusion extracellular to periplasm | cytosine [extracellular] <-> cytosine [periplasm] | several | - | - | -
cytosine transport in via proton symport, periplasmatic | cytosine [periplasm] + H+ [periplasm] -> cytosine [cytoplasm] + H+ [cytoplasm] | several | - | - | -
Cu2+ diffusion extracellular to periplasm | Cu2+ [extracellular] <-> Cu2+ [periplasm] | several | - | - | -
Copper transport via ABC system, periplasmatic | ATP [cytoplasm] + Cu2+ [periplasm] + H2O [cytoplasm] -> ADP [cytoplasm] + Cu2+ [cytoplasm] + H+ [cytoplasm] + phosphate [cytoplasm] | several | - | - | -
Copper export via ATPase, periplasmatic | ATP [cytoplasm] + Cu2+ [cytoplasm] + H2O [cytoplasm] -> ADP [cytoplasm] + Cu2+ [periplasm] + H+ [cytoplasm] + phosphate [cytoplasm] | several | - | - | -
2-deoxy-D-ribose diffusion extracellular to periplasm | 2-deoxy-D-ribose [extracellular] <-> 2-deoxy-D-ribose [periplasm] | several | - | - | -
Deoxyribose transport via ABC system, periplasmatic | ATP [cytoplasm] + 2-deoxy-D-ribose [periplasm] + H2O [cytoplasm] -> ADP [cytoplasm] + 2-deoxy-D-ribose [cytoplasm] + H+ [cytoplasm] + phosphate [cytoplasm] | several | - | - | -
ethanol diffusion extracellular to periplasm | Ethanol [extracellular] <-> Ethanol [periplasm] | several | - | - | -
ethanol reversible transport via proton symport, periplasmatic | Ethanol [periplasm] + H+ [periplasm] <-> Ethanol [cytoplasm] + H+ [cytoplasm] | several | - | - | -
Fe2+ diffusion extracellular to periplasm | Fe2+ [extracellular] <-> Fe2+ [periplasm] | several | - | - | -
iron (II) transport via ABC system, periplasmatic | ATP [cytoplasm] + Fe2+ [periplasm] + H2O [cytoplasm] -> ADP [cytoplasm] + Fe2+ [cytoplasm] + H+ [cytoplasm] + phosphate [cytoplasm] | several | - | - | -
Fe3+ diffusion extracellular to periplasm | Fe3+ [extracellular] <-> Fe3+ [periplasm] | several | - | - | -
iron (III) transport via ABC system, periplasmatic | ATP [cytoplasm] + Fe3+ [periplasm] + H2O [cytoplasm] -> ADP [cytoplasm] + Fe3+ [cytoplasm] + H+ [cytoplasm] + phosphate [cytoplasm] | several | 3.6.3.30 | - | -
Formate diffusion extracellular to periplasm | Formate [extracellular] <-> Formate [periplasm] | several | - | - | -
formate transport in via proton symport, periplasmatic | Formate [periplasm] + H+ [periplasm] <-> Formate [cytoplasm] + H+ [cytoplasm] | several | - | - | -
D-Fructose diffusion extracellular to periplasm | D-Fructose [extracellular] <-> D-Fructose [periplasm] | several | - | - | -
D-fructose transport via PEP:Pyr PTS, periplasmatic | D-Fructose [periplasm] + Phosphoenolpyruvate [cytoplasm] -> D-Fructose 1-phosphate [cytoplasm] + Pyruvate [cytoplasm] | several | - | - | -
Fumarate diffusion extracellular to periplasm | Fumarate [extracellular] <-> Fumarate [periplasm] | several | - | - | -
fumarate reversible transport via symport, periplasmatic | Fumarate [periplasm] + H+ [periplasm] <-> Fumarate [cytoplasm] + H+ [cytoplasm] | several | - | - | -
galactitol diffusion extracellular to periplasm | galactitol [extracellular] <-> galactitol [periplasm] | several | - | - | -
Galactitol transport via PEP:Pyr PTS, periplasmatic | galactitol [periplasm] + Phosphoenolpyruvate [cytoplasm] -> Galactitol 1-phosphate [cytoplasm] + Pyruvate [cytoplasm] | several | - | - | -
D-Galactose diffusion extracellular to periplasm | D-Galactose [extracellular] <-> D-Galactose [periplasm] | several | - | - | -
D-galactose transport via ABC system, periplasmatic | ATP [cytoplasm] + D-Galactose [periplasm] + H2O [cytoplasm] -> ADP [cytoplasm] + D-Galactose [cytoplasm] + H+ [cytoplasm] + phosphate [cytoplasm] | several | 3.6.3.17 | - | -
D-Glucosamine diffusion extracellular to periplasm | D-Glucosamine [extracellular] <-> D-Glucosamine [periplasm] | several | - | - | -
D-glucosamine transport via PEP:Pyr PTS, periplasmatic | D-Glucosamine [periplasm] + Phosphoenolpyruvate [cytoplasm] -> D-Glucosamine 6-phosphate [cytoplasm] + Pyruvate [cytoplasm] | several | - | - | -
glycolaldehyde diffusion extracellular to periplasm | glycolaldehyde [extracellular] <-> glycolaldehyde [periplasm] | several | - | - | -
Glycoaldehydye reversible transport, periplasmatic | glycolaldehyde [periplasm] <-> glycolaldehyde [cytoplasm] | several | - | - | -
D-glucose diffusion extracellular to periplasm | D-glucose [extracellular] <-> D-glucose [periplasm] | several | - | - | -
D-glucose transport via ABC system, periplasmatic | ATP [cytoplasm] + D-glucose [periplasm] + H2O [cytoplasm] -> ADP [cytoplasm] + D-glucose [cytoplasm] + H+ [cytoplasm] + phosphate [cytoplasm] | several | 3.6.3.17 | - | -
D-glucose transport via PEP:Pyr PTS, periplasmatic | D-glucose [periplasm] + Phosphoenolpyruvate [cytoplasm] -> D-Glucose 6-phosphate [cytoplasm] + Pyruvate [cytoplasm] | several | - | - | -
L-glutamate diffusion extracellular to periplasm | L-glutamate [extracellular] <-> L-glutamate [periplasm] | several | - | - | -
Major Facilitator (Mfs) Tcdb:2.A.18.6.3, periplasmatic | L-glutamate [periplasm] + Sodium [periplasm] -> L-glutamate [cytoplasm] + Sodium [cytoplasm] | several | - | - | -
Glycyl-L-asparagine diffusion extracellular to periplasm | Glycyl-L-asparagine [extracellular] <-> Glycyl-L-asparagine [periplasm] | several | - | - | -
Glycyl-L-asparagine transport via ABC system, periplasmatic | ATP [cytoplasm] + Glycyl-L-asparagine [periplasm] + H2O [cytoplasm] -> ADP [cytoplasm] + Glycyl-L-asparagine [cytoplasm] + H+ [cytoplasm] + phosphate [cytoplasm] | several | - | - | -
Glycyl-L-aspartate diffusion extracellular to periplasm | Glycyl-L-aspartate [extracellular] <-> Glycyl-L-aspartate [periplasm] | several | - | - | -
Glycyl-L-aspartate transport via ABC system, periplasmatic | ATP [cytoplasm] + Glycyl-L-aspartate [periplasm] + H2O [cytoplasm] -> ADP [cytoplasm] + Glycyl-L-aspartate [cytoplasm] + H+ [cytoplasm] + phosphate [cytoplasm] | several | - | - | -
glycine betaine diffusion extracellular to periplasm | glycine betaine [extracellular] <-> glycine betaine [periplasm] | several | - | - | -
Glycine betaine transport via proton symport, reversible, periplasmatic | glycine betaine [periplasm] + H+ [periplasm] <-> glycine betaine [cytoplasm] + H+ [cytoplasm] | several | - | - | -
Glycerol 3-phosphate diffusion extracellular to periplasm | Glycerol 3-phosphate [extracellular] <-> Glycerol 3-phosphate [periplasm] | several | - | - | -
glycerol-3-phosphate transport in via proton symport irreversible, periplasmatic | Glycerol 3-phosphate [periplasm] + H+ [periplasm] -> Glycerol 3-phosphate [cytoplasm] + H+ [cytoplasm] | several | - | - | -
Gly-Cys diffusion extracellular to periplasm | Gly-Cys [extracellular] <-> Gly-Cys [periplasm] | several | - | - | -
Gly-Cys ABC transporter, periplasmatic | ATP [cytoplasm] + Gly-Cys [periplasm] + H2O [cytoplasm] -> ADP [cytoplasm] + Gly-Cys [cytoplasm] + H+ [cytoplasm] + phosphate [cytoplasm] | several | - | - | -
Glycerol diffusion extracellular to periplasm | Glycerol [extracellular] <-> Glycerol [periplasm] | several | - | - | -
Glycerol Transport via Channel, periplasmatic | Glycerol [cytoplasm] <-> Glycerol [periplasm] | several | - | - | -
Glycyl-L-glutamine diffusion extracellular to periplasm | Glycyl-L-glutamine [extracellular] <-> Glycyl-L-glutamine [periplasm] | several | - | - | -
Glycyl-L-glutamine transport via ABC system, periplasmatic | ATP [cytoplasm] + Glycyl-L-glutamine [periplasm] + H2O [cytoplasm] -> ADP [cytoplasm] + Glycyl-L-glutamine [cytoplasm] + H+ [cytoplasm] + phosphate [cytoplasm] | several | - | - | -
Glycyl-L-glutamate diffusion extracellular to periplasm | Glycyl-L-glutamate [extracellular] <-> Glycyl-L-glutamate [periplasm] | several | - | - | -
Glycyl-L-glutamate transport via ABC system, periplasmatic | ATP [cytoplasm] + Glycyl-L-glutamate [periplasm] + H2O [cytoplasm] -> ADP [cytoplasm] + Glycyl-L-glutamate [cytoplasm] + H+ [cytoplasm] + phosphate [cytoplasm] | several | - | - | -
Glycylleucine diffusion extracellular to periplasm | Glycylleucine [extracellular] <-> Glycylleucine [periplasm] | several | - | - | -
Transport of Glycylleucine by the Apical Pept1 Amino Acid Transporters, periplasmatic | Glycylleucine [periplasm] + H+ [periplasm] -> Glycylleucine [cytoplasm] + H+ [cytoplasm] | several | - | - | -
Glycyl-L-methionine diffusion extracellular to periplasm | Glycyl-L-methionine [extracellular] <-> Glycyl-L-methionine [periplasm] | several | - | - | -
Glycyl-L-methionine transport via ABC system, periplasmatic | ATP [cytoplasm] + Glycyl-L-methionine [periplasm] + H2O [cytoplasm] -> ADP [cytoplasm] + Glycyl-L-methionine [cytoplasm] + H+ [cytoplasm] + phosphate [cytoplasm] | several | - | - | -
Glycylphenylalanine diffusion extracellular to periplasm | Glycylphenylalanine [extracellular] <-> Glycylphenylalanine [periplasm] | several | - | - | -
Glycyl-L-phenylalanine transport via ABC system, periplasmatic | ATP [cytoplasm] + Glycylphenylalanine [periplasm] + H2O [cytoplasm] -> ADP [cytoplasm] + Glycylphenylalanine [cytoplasm] + H+ [cytoplasm] + phosphate [cytoplasm] | several | - | - | -
Glycylproline diffusion extracellular to periplasm | Glycylproline [extracellular] <-> Glycylproline [periplasm] | several | - | - | -
Glycyl-L-proline transport via ABC system, periplasmatic | ATP [cytoplasm] + Glycylproline [periplasm] + H2O [cytoplasm] -> ADP [cytoplasm] + Glycylproline [cytoplasm] + H+ [cytoplasm] + phosphate [cytoplasm] | several | - | - | -
Glycyl-L-tyrosine diffusion extracellular to periplasm | Glycyl-L-tyrosine [extracellular] <-> Glycyl-L-tyrosine [periplasm] | several | - | - | -
Glycyl-L-tyrosine transport via ABC system, periplasmatic | ATP [cytoplasm] + Glycyl-L-tyrosine [periplasm] + H2O [cytoplasm] -> ADP [cytoplasm] + Glycyl-L-tyrosine [cytoplasm] + H+ [cytoplasm] + phosphate [cytoplasm] | several | - | - | -
Water diffusion extracellular to periplasm | H2O [extracellular] <-> H2O [periplasm] | several | - | - | -
H2O Transport via Diffusion, periplasmatic | H2O [periplasm] <-> H2O [cytoplasm] | several | - | - | -
Hexadecanoate (n-C16:0) diffusion extracellular to periplasm | Hexadecanoate (n-C16:0) [extracellular] <-> Hexadecanoate (n-C16:0) [periplasm] | several | - | - | -
Hexadecanoate transport via proton symport, periplasmatic | H+ [periplasm] + Hexadecanoate (n-C16:0) [periplasm] -> H+ [cytoplasm] + Hexadecanoate (n-C16:0) [cytoplasm] | several | - | - | -
Mercury (Hg+2) ABC transporter, periplasmatic | ATP [cytoplasm] + H2O [cytoplasm] + Hg2+ [cytoplasm] -> ADP [cytoplasm] + H+ [cytoplasm] + Hg2+ [periplasm] + phosphate [cytoplasm] | several | - | - | -
Hg2+ diffusion extracellular to periplasm | Hg2+ [extracellular] <-> Hg2+ [periplasm] | several | - | - | -

Subsystem: Transport, periplasmatic